type I lipoteichoic acid biosynthesis (S. aureus) in Cladosiphon okamuranus
Subsystem of cokagem C.okamuranus carotenoid curated, a genome-scale metabolic model of Cladosiphon okamuranus. It holds 6 reactions and 42 genes.

reaction | equation | compartment | EC | gene rule | PMID
DIACYLGLYKIN-RXN: diacylglycerol kinase | ATP + a 1,2-diacyl-sn-glycerol -> a 1,2-diacyl-sn-glycerol 3-phosphate + H+ + ADP | cytosol | - | (g15760.t1) or (g9123.t1) or (g13748.t1) or (g13748.t2) or (g15759.t1) or (g4831.t1) or (g5809.t1) or (g6064.t1) or (g9122.t1) or (g6673.t1) | -
CDPDIGLYSYN-RXN: CTP:phosphatidate cytidyltransferase | H+ + a 1,2-diacyl-sn-glycerol 3-phosphate + CTP -> a CDP-diacylglycerol + diphosphate | cytosol | - | (g18181.t1) or (g15041.t1) or (g16253.t1) or (g5809.t1) or (g5883.t1) or (g14900.t1) or (g14900.t2) or (g7077.t1) | -
PHOSPHAGLYPSYN-RXN: phosphatidylglycerophosphate synthase | sn-glycerol 3-phosphate + a CDP-diacylglycerol -> CMP + H+ + 1-(3-sn-phosphatidyl)-sn-glycerol 3-phosphate | cytosol | - | g8776.t1 | -
PGPPHOSPHA-RXN: phosphatidylglycerophosphatase | 1-(3-sn-phosphatidyl)-sn-glycerol 3-phosphate + H2O -> an L-1-phosphatidyl-sn-glycerol + phosphate | cytosol | - | (g10691.t1) or (g18540.t1) or (g18540.t2) | -
GLUC1PURIDYLTRANS-RXN: UTP:glucose-1-phosphate uridylyltransferase | UTP + α-D-glucopyranose 1-phosphate + H+ <-> UDP-α-D-glucose + diphosphate | cytosol | - | (g8696.t1) or (g7511.t1) or (g14652.t1) or (g14526.t1) or (g6767.t1) | -
RXN-15117: Diglucosyl diacylglycerol synthase | UDP-α-D-glucose + a 1,2-diacyl-3-O-(β-D-glucopyranosyl)-sn-glycerol -> a 1,2-diacyl-3-O-(β-D-glucopyranosyl-(1->6)-O-β-D-glucopyranosyl)-sn-glycerol + UDP + H+ | cytosol | - | (g12345.t1) or (g18061.t1) or (g7568.t1) or (g16013.t1) or (g4364.t1) or (g10501.t1) or (g18025.t1) or (g10818.t1) or (g15807.t1) or (g10826.t1) or (g9796.t1) or (g9796.t2) or (g7440.t1) or (g7440.t2) or (g17261.t1) or (g17262.t1) | -

Genes: g18181.t1, g15041.t1, g16253.t1, g5809.t1, g5883.t1, g14900.t1, g14900.t2, g7077.t1, g15760.t1, g9123.t1, g13748.t1, g13748.t2, g15759.t1, g4831.t1, g6064.t1, g9122.t1, g6673.t1, g8696.t1, g7511.t1, g14652.t1, g14526.t1, g6767.t1, g10691.t1, g18540.t1, g18540.t2, g8776.t1, g12345.t1, g18061.t1, g7568.t1, g16013.t1, g4364.t1, g10501.t1, g18025.t1, g10818.t1, g15807.t1, g10826.t1, g9796.t1, g9796.t2, g7440.t1, g7440.t2, g17261.t1, g17262.t1